Protein modification > glycosylation > N-linked glycosylation > dolichol-phosphate-linked oligosaccharide precursor assembly > alpha-1,2 glucosyltransferase (ALG10)
Setaria viridis, MapMan bin assignment (PLAZA 5.0)

Identifier: 18.1.1.4.11
Parent bin: Protein modification > glycosylation > N-linked glycosylation > dolichol-phosphate-linked oligosaccharide precursor assembly

Genes assigned to this bin (1):
- LOC117865864 (dol-P-Glc:Glc(2)Man(9)GlcNAc(2)-PP-Dol alpha-1,2-glucosyltransferase)
